Organism: Schumannella soli. Proteins placed by automatic annotation (unreviewed entries).

Sub-pathway: AMP from IMP
Step 1 of 2: adenylosuccinate synthase (EC 6.3.4.4). Genes: purA (FJ657_02920, A0A506XXZ2)
  IMP + L-aspartate + GTP = N(6)-(1,2-dicarboxyethyl)-AMP + GDP + phosphate + 2 H(+) [RHEA:15753]

Pathway: AMP biosynthesis via de novo pathway (purine metabolism) in Schumannella soli.
